Folate transport and metabolism - Phocaeicola coprophilus
KEGG pathway pcop04981
Organism: Phocaeicola coprophilus (Prokaryotes > Bacteria > Bacteroidota > Phocaeicola)
Projected from a reference pathway through KEGG orthologs, so not all of it need apply to this organism.
Class: Organismal Systems > Digestive system

[Genes]
* I6J50_09210: 5-formyltetrahydrofolate cyclo-ligase [K01934; EC 6.3.3.2]
* I6J50_00115: dihydrofolate reductase [K00287; EC 1.5.1.3]
* I6J50_06640: serine hydroxymethyltransferase [K00600; EC 2.1.2.1]
* I6J50_00120: thymidylate synthase [K00560; EC 2.1.1.45]
* metH (I6J50_02785): methionine synthase [K00548; EC 2.1.1.13]
